Organism: Burkholderia territorii. Proteins placed by automatic annotation (unreviewed entries).

Member: 3-hydroxyacyl-CoA dehydrogenase (EC 1.1.1.35). Genes: WT27_00750 (A0A105V8V9), WT27_02710 (A0A105VKB9), WT27_20990 (A0A125A7X4)
  a (3S)-3-hydroxyacyl-CoA + NAD(+) = a 3-oxoacyl-CoA + NADH + H(+) [RHEA:22432]

Pathway: fatty acid beta-oxidation (lipid metabolism) in Burkholderia territorii.
